Pathway: Chlorocyclohexane and chlorobenzene degradation - Xanthomonas medicagonis
KEGG pathway xmd00361
Organism: Xanthomonas medicagonis (Prokaryotes > Bacteria > other Gammaproteobacteria > Xanthomonas)
The steps and any description are KEGG's general ones. This genome's genes are matched to them by orthology.
Only part of this genome's gene assignments is listed here.
Class: Metabolism > Xenobiotics biodegradation and metabolism

Reactions
- 2,5-Dichloro-carboxymethylenebut-2-en-4-olide => 2,5-Dichloro-4-oxohex-2-enedioate. 2,5-Dichloro-carboxymethylenebut-2-en-4-olide + H2O <=> 2,5-Dichloro-4-oxohex-2-enedioate (R06835, EC 3.1.1.45). Catalysed by carboxymethylenebutenolidase: AB3X07_15135.
- cis-2-Chloro-4-carboxymethylenebut-2-en-1,4-olide => 2-Chloromaleylacetate. cis-2-Chloro-4-carboxymethylenebut-2-en-1,4-olide + H2O <=> 2-Chloromaleylacetate (R05511, EC 3.1.1.45). Catalysed by carboxymethylenebutenolidase: AB3X07_15135.
- trans-4-Carboxymethylenebut-2-en-4-olide => 2-Maleylacetate. trans-4-Carboxymethylenebut-2-en-4-olide + H2O <=> 2-Maleylacetate (R06838, EC 3.1.1.45). Catalysed by carboxymethylenebutenolidase: AB3X07_15135.
- cis-4-Carboxymethylenebut-2-en-4-olide => 2-Maleylacetate. cis-4-Carboxymethylenebut-2-en-4-olide + H2O <=> 2-Maleylacetate (R03893, EC 3.1.1.45). Catalysed by carboxymethylenebutenolidase: AB3X07_15135.
- Protoanemonin => cis-Acetylacrylate. Protoanemonin + H2O <=> cis-Acetylacrylate (R05510, EC 3.1.1.45). Catalysed by carboxymethylenebutenolidase: AB3X07_15135.
- 2,3,5-Trichlorodienelactone => 2,3,5-Trichloromaleylacetate. 2,3,5-Trichlorodienelactone + H2O <=> 2,3,5-Trichloromaleylacetate (R09136, EC 3.1.1.45). Catalysed by carboxymethylenebutenolidase: AB3X07_15135.
